MapMan bin: Amino acid metabolism > biosynthesis > glutamate family > glutamate-derived amino acids > arginine > carbamoyl phosphate synthetase heterodimer > large subunit
Species: Oropetium thomaeum
Database: MapMan bin assignment (PLAZA 5.0)
Identifier: 4.1.1.1.2.1.1
Parent bin: Amino acid metabolism > biosynthesis > glutamate family > glutamate-derived amino acids > arginine > carbamoyl phosphate synthetase heterodimer

Genes assigned to this bin (2):
- Ot_Chr3_gn33692
- Ot_Un49_g23968
